Prubens (Penicillium-GEMs): Benzoate degradation
Organism: Penicillium rubens
3 reactions and 3 genes.
The model file names no subsystems; reactions are grouped by the subsystem or pathway that their identifiers have in BiGG, VMH, KEGG or MetaCyc, so a group may be only a fragment of its pathway.

- NADPH + acetoacetyl-CoA + H+ => (S)-3-hydroxybutanoyl-CoA + NADP+ in the CCO-CYTOSOL. no name _3-HYDROXYBUTYRYL-COA-DEHYDROGENASE-RXN, encoded by N7525_003482.
- 3-carboxy-2,5-dihydro-5-oxofuran-2-acetate <=> H+ + 3-carboxy-cis,cis-muconate in the CCO-CYTOSOL. no name CARBOXY-CISCIS-MUCONATE-CYCLASE-RXN, encoded by PCH_Pc20g02010.
- 2,3-dihydroxybenzoate + H+ <=> CO2 + catechol in the CCO-CYTOSOL. no name O-PYROCATECHUATE-DECARBOXYLASE-RXN, encoded by N7525_008603.